A KEGG organism pathway
Organism: Isoalcanivorax pacificus (Prokaryotes > Bacteria > other Gammaproteobacteria > Isoalcanivorax)
Projected from a reference pathway through KEGG orthologs, so not all of it need apply to this organism.

[Reaction sequence 1]
1. Chorismate <=> 4-Hydroxybenzoate. 4-Hydroxybenzoate + Pyruvate <=> Chorismate (R01302, EC 4.1.3.40). Catalysed by chorismate lyase: S7S_17725.
2. 4-Hydroxybenzoate + all-trans-Polyprenyl diphosphate => 4-Hydroxy-3-polyprenylbenzoate. all-trans-Polyprenyl diphosphate + 4-Hydroxybenzoate <=> 4-Hydroxy-3-polyprenylbenzoate + Diphosphate (R05000, EC 2.5.1.39). Catalysed by 4-hydroxybenzoate polyprenyltransferase: S7S_17730.
3. 4-Hydroxy-3-polyprenylbenzoate => 2-Polyprenylphenol. 2-Polyprenylphenol + CO2 <=> 4-Hydroxy-3-polyprenylbenzoate (R04985, EC 4.1.1.98). Catalysed by 4-hydroxy-3-polyprenylbenzoate decarboxylase: S7S_02005; flavin prenyltransferase: S7S_13810.
4. 2-Polyprenylphenol => 2-Polyprenyl-6-hydroxyphenol. 2-Polyprenylphenol + NADPH + H+ + Oxygen <=> 2-Polyprenyl-6-hydroxyphenol + NADP+ + H2O (R08768, EC 1.14.13.240). Catalysed by 2-polyprenylphenol 6-hydroxylase: S7S_00970.
5. 2-Polyprenyl-6-hydroxyphenol => 2-Polyprenyl-6-methoxyphenol. 2-Polyprenyl-6-hydroxyphenol + S-Adenosyl-L-methionine <=> 2-Polyprenyl-6-methoxyphenol + S-Adenosyl-L-homocysteine (R08769, EC 2.1.1.222). Catalysed by 2-polyprenyl-6-hydroxyphenyl methylase / 3-demethylubiquinone-9 3-methyltransferase: S7S_10750.
6. 2-Polyprenyl-6-methoxyphenol => 2-Methoxy-6-all-trans-polyprenyl-1,4-benzoquinol. 2-Polyprenyl-6-methoxyphenol + Oxygen <=> 2-Methoxy-6-all-trans-polyprenyl-1,4-benzoquinol + H2O (R12658, EC 1.14.13.-). Catalysed by 2-octaprenyl-6-methoxyphenol hydroxylase: S7S_00965.
7. 2-Methoxy-6-all-trans-polyprenyl-1,4-benzoquinol => 5-Methoxy-2-methyl-3-(all-trans-polyprenyl)benzene-1,4-diol. S-Adenosyl-L-methionine + 2-Methoxy-6-all-trans-polyprenyl-1,4-benzoquinol <=> S-Adenosyl-L-homocysteine + 5-Methoxy-2-methyl-3-(all-trans-polyprenyl)benzene-1,4-diol (R09737, EC 2.1.1.201). Catalysed by demethylmenaquinone methyltransferase / 2-methoxy-6-polyprenyl-1,4-benzoquinol methylase: S7S_01635.
8. 5-Methoxy-2-methyl-3-(all-trans-polyprenyl)benzene-1,4-diol => 3-Demethylubiquinol. 5-Methoxy-2-methyl-3-(all-trans-polyprenyl)benzene-1,4-diol + Reduced acceptor + Oxygen <=> 3-Demethylubiquinol + Acceptor + H2O (R12067, EC 1.14.99.60). Catalysed by 3-demethoxyubiquinol 3-hydroxylase: S7S_13990.
9. 3-Demethylubiquinol => Ubiquinol. S-Adenosyl-L-methionine + 3-Demethylubiquinol <=> S-Adenosyl-L-homocysteine + Ubiquinol (R12657, EC 2.1.1.64). Catalysed by 2-polyprenyl-6-hydroxyphenyl methylase / 3-demethylubiquinone-9 3-methyltransferase: S7S_10750.

[Further reactions]
1,4-Dihydroxy-2-naphthoyl-CoA => 1,4-Dihydroxy-2-naphthoate. 1,4-Dihydroxy-2-naphthoyl-CoA + H2O <=> 1,4-Dihydroxy-2-naphthoate + CoA (R07262, EC 3.1.2.28). Catalysed by 1,4-dihydroxy-2-naphthoyl-CoA hydrolase: S7S_08055.
Demethylmenaquinol => Menaquinol. Demethylmenaquinol + S-Adenosyl-L-methionine <=> Menaquinol + S-Adenosyl-L-homocysteine (R09736, EC 2.1.1.163). Catalysed by demethylmenaquinone methyltransferase / 2-methoxy-6-polyprenyl-1,4-benzoquinol methylase: S7S_01635.
Phylloquinone => Phylloquinol. Phylloquinone + NADH + H+ <=> Phylloquinol + NAD+ (R03816, EC 1.6.5.2). Catalysed by NAD(P)H dehydrogenase (quinone): S7S_17390, S7S_06070.
Links 2-Polyprenyl-3-methyl-6-methoxy-1,4-benzoquinone and 2-Polyprenyl-3-methyl-5-hydroxy-6-methoxy-1,4-benzoquinone. 2-Polyprenyl-3-methyl-6-methoxy-1,4-benzoquinone + Reduced acceptor + Oxygen <=> 2-Polyprenyl-3-methyl-5-hydroxy-6-methoxy-1,4-benzoquinone + Acceptor + H2O (R08775, EC 1.14.13.-). Catalysed by 3-demethoxyubiquinol 3-hydroxylase: S7S_13990.
Menaquinone => Menaquinol. Menaquinone + H+ + NADH <=> Menaquinol + NAD+ (R02964, EC 1.6.5.2). Catalysed by NAD(P)H dehydrogenase (quinone): S7S_17390, S7S_06070.
4-Hydroxybenzoyl-CoA => 4-Hydroxybenzoate. 4-Hydroxybenzoyl-CoA + H2O <=> 4-Hydroxybenzoate + CoA (R01301, EC 3.1.2.23). Catalysed by 4-hydroxybenzoyl-CoA thioesterase: S7S_06315.
2-Polyprenyl-6-methoxyphenol + Oxygen <=> 2-Polyprenyl-6-methoxy-1,4-benzoquinone + H2O (R08773, EC 1.14.13.-). Catalysed by 2-octaprenyl-6-methoxyphenol hydroxylase: S7S_00965.
2-Polyprenyl-6-methoxy-1,4-benzoquinone + S-Adenosyl-L-methionine <=> 2-Polyprenyl-3-methyl-6-methoxy-1,4-benzoquinone + S-Adenosyl-L-homocysteine (R08774). Catalysed by demethylmenaquinone methyltransferase / 2-methoxy-6-polyprenyl-1,4-benzoquinol methylase: S7S_01635.

This pathway is Ubiquinone and other terpenoid-quinone biosynthesis - Isoalcanivorax pacificus.
KEGG pathway apac00130
Class: Metabolism > Metabolism of cofactors and vitamins

[Modules complete in this genome]
Ubiquinone biosynthesis, prokaryotes, chorismate (+ polyprenyl-PP) => ubiquinol (M00117)
